Organism: Lacticaseibacillus rhamnosus GG. Proteins placed by automatic annotation (unreviewed entries).

Sub-pathway: L-leucine from 3-methyl-2-oxobutanoate
Step 4 of 4: branched-chain-amino-acid transaminase (EC 2.6.1.42). Genes: LRHM_1950 (A0A7S7FQY2)
  L-leucine + 2-oxoglutarate = 4-methyl-2-oxopentanoate + L-glutamate [RHEA:18321]
  L-isoleucine + 2-oxoglutarate = (S)-3-methyl-2-oxopentanoate + L-glutamate [RHEA:24801]
  L-valine + 2-oxoglutarate = 3-methyl-2-oxobutanoate + L-glutamate [RHEA:24813]

Pathway: L-leucine biosynthesis (amino-acid biosynthesis) in Lacticaseibacillus rhamnosus GG.
